Organism: Nocardiopsis aegyptia. Proteins placed by automatic annotation (unreviewed entries).

Sub-pathway: malonyl-CoA from acetyl-CoA
Step 1 of 1: acetyl-CoA carboxytransferase (EC 2.1.3.15). Genes: accD (HNR10_004008, A0A7Z0EPX8)
  N(6)-carboxybiotinyl-L-lysyl-[protein] + acetyl-CoA = N(6)-biotinyl-L-lysyl-[protein] + malonyl-CoA [RHEA:54728]

Pathway: malonyl-CoA biosynthesis (lipid metabolism) in Nocardiopsis aegyptia.
